Pathway: Carotenoid biosynthesis - Corynebacterium canis
KEGG pathway ccaw00906
Organism: Corynebacterium canis (Prokaryotes > Bacteria > Actinomycetota > Corynebacterium)
Genes are placed on KEGG's reference pathway by orthology. The organism may not use every step.
Class: Metabolism > Metabolism of terpenoids and polyketides

Zeaxanthin biosynthesis, lycopene => beta-carotene => zeaxanthin (module M01045, partly present):
(1) Lycopene <=> gamma-Carotene (R05341, EC 5.5.1.19). Catalysed by lycopene beta-cyclase: crtL (CCANI_07425).
(2) gamma-Carotene <=> beta-Carotene (R03824, EC 5.5.1.19). Catalysed by lycopene beta-cyclase: crtL.
(3) beta-Carotene => beta-Cryptoxanthin. Reaction R07558. No gene is listed for this step.
(4) beta-Cryptoxanthin => Zeaxanthin. Reaction R07559. No gene is listed for this step.

Further reactions:
  delta-Carotene <=> alpha-Carotene (R06962, EC 5.5.1.19). Catalysed by lycopene beta-cyclase: crtL.
  all-trans-Neurosporene <=> beta-Zeacarotene (R04801, EC 5.5.1.19). Catalysed by lycopene beta-cyclase: crtL.
  beta-Zeacarotene <=> 7,8-Dihydro-beta-carotene (R07856, EC 5.5.1.19). Catalysed by lycopene beta-cyclase: crtL.
